Organism: Carpinus fangiana
Source: MapMan bin assignment (PLAZA 5.0)

Scaffolding component Sec13 (2):
Cfa026486 Cfa003660

Scaffolding component Sec31 (3):
Cfa010830, Cfa022633, Cfa025337

Sec23/24 cargo adaptor subcomplex (9):
Cfa002125, Cfa010617, Cfa006741, Cfa021231, Cfa008393, Cfa024949, Cfa010618, Cfa008666, Cfa022195

MapMan bin: Vesicle trafficking > ER export trafficking > Coat protein II (COPII) coatomer machinery > coat protein complex
Identifier: 22.1.1.1
Parent bin: Vesicle trafficking > ER export trafficking > Coat protein II (COPII) coatomer machinery
Child terms with annotated genes: Vesicle trafficking > ER export trafficking > Coat protein II (COPII) coatomer machinery > coat protein complex > scaffolding component Sec13 (2); Vesicle trafficking > ER export trafficking > Coat protein II (COPII) coatomer machinery > coat protein complex > scaffolding component Sec31 (3); Vesicle trafficking > ER export trafficking > Coat protein II (COPII) coatomer machinery > coat protein complex > Sec23/24 cargo adaptor subcomplex (9)
